UMP biosynthesis via de novo pathway in Saccharopolyspora hirsuta

Class: Pyrimidine metabolism. Proteins placed by automatic annotation (unreviewed entries).

Sub-pathway: (S)-dihydroorotate from bicarbonate
Step 1 of 3: carbamoyl-phosphate synthase (glutamine-hydrolyzing) (EC 6.3.5.5); glutaminase (EC 3.5.1.2). Genes: carA (F1721_18815, A0A5M7BUL8)
  hydrogencarbonate + L-glutamine + 2 ATP + H2O = carbamoyl phosphate + L-glutamate + 2 ADP + phosphate + 2 H(+) [RHEA:18633]
  L-glutamine + H2O = L-glutamate + NH4(+) [RHEA:15889]
Step 1 of 3: carbamoyl-phosphate synthase (glutamine-hydrolyzing) (EC 6.3.5.5); carbamoyl-phosphate synthase (ammonia) (EC 6.3.4.16). Genes: carB (F1721_18820, A0A5M7BUP3)
  hydrogencarbonate + L-glutamine + 2 ATP + H2O = carbamoyl phosphate + L-glutamate + 2 ADP + phosphate + 2 H(+) [RHEA:18633]
  hydrogencarbonate + NH4(+) + 2 ATP = carbamoyl phosphate + 2 ADP + phosphate + 2 H(+) [RHEA:18029]
Step 2 of 3: aspartate carbamoyltransferase (EC 2.1.3.2). Genes: pyrB (F1721_18800, A0A5M7BSJ3)
  carbamoyl phosphate + L-aspartate = N-carbamoyl-L-aspartate + phosphate + H(+) [RHEA:20013]
Step 3 of 3: dihydroorotase (EC 3.5.2.3). Genes: pyrC (F1721_18805, A0A5M7BNT7)
  (S)-dihydroorotate + H2O = N-carbamoyl-L-aspartate + H(+) [RHEA:24296]

Sub-pathway: UMP from orotate
Step 1 of 2: orotate phosphoribosyltransferase (EC 2.4.2.10). Genes: pyrE (F1721_25690, A0A5M7BLM8)
  orotidine 5'-phosphate + diphosphate = orotate + 5-phospho-alpha-D-ribose 1-diphosphate [RHEA:10380]
Step 2 of 2: orotidine-5'-phosphate decarboxylase (EC 4.1.1.23). Genes: pyrF (F1721_18825, A0A5M7BPY9)
  orotidine 5'-phosphate + H(+) = UMP + CO2 [RHEA:11596]

Not placed at a step:
Other members. Genes: F1721_19145 (A0A5M7BSK3)
